Clusters of the STRING functional association network
Organism: Nocardia seriolae

Mixed, incl. Carbohydrate transport, and Inositol phosphate metabolism: APA97173.1, APA97174.1, APA97991.1, APA97992.1, APA97993.1, APA98395.1, iolD, iolB, APA99547.1, iolC, APA99549.1, APA99550.1, APA99551.1, APA99552.1, APA99553.1, APA99555.1, APB00153.1, APB00154.1, APB00155.1, APB00156.1, xylB, APB00849.1, APB00850.1, fucI, APB00852.1, sacA
Mixed, incl. Periplasmic binding protein, and Inositol phosphate metabolism: APA97991.1, APA97992.1, APA97993.1, iolD, iolB, APA99547.1, iolC, APA99549.1, APA99550.1, APA99551.1, APA99552.1, APA99553.1, APA99555.1, APB00153.1, APB00154.1, APB00155.1, APB00156.1
Mixed, incl. Inositol catabolic process, and Ribokinase/fructokinase: iolD, iolB, APA99547.1, iolC, APA99549.1, APA99550.1, APA99551.1
Mixed, incl. Periplasmic binding protein, and ABC transporter, permease: APA97991.1, APA97992.1, APA97993.1, APA99553.1, APB00153.1, APB00154.1, APB00155.1, APB00156.1
Fucose catabolic process, and Carbohydrate kinase, FGGY: xylB, APB00849.1, APB00850.1, fucI, APB00852.1, sacA
Glycoside hydrolase family 1, and Immunity protein 49: APA94985.1, APA94986.1, bglB, APA97899.1, APA97999.1, bglX, APA98835.1, APA98836.1, APA99676.1, APB00312.1, malZ
Glycosyl hydrolase family 1, and Glycoside hydrolase, family 3, N-terminal: APA97999.1, bglX, APA99676.1, APB00312.1, malZ
Mixed, incl. Class II aldolase/adducin N-terminal, and Polyketide cyclase / dehydrase and lipid transport: APA96475.1, APA96476.1, fucA, rbsK, APA96480.1
Glycerophospholipid metabolism, and Polyol metabolic process: pisD, cho1, ino1, APA94566.1, dhaK, dhaL, APA94569.1, APA94782.1, APA94783.1, APA94785.1, APA94786.1, APA95792.1, APA96150.1, APA96380.1, APA96446.1, APA97380.1, impA, APA97556.1, APA97641.1, pgsA, APA98029.1, agpS, APA98722.1, APA98726.1, APA98829.1, APA99400.1, APA99574.1, APA99755.1, APA99911.1, eutC, eutB, APB00163.1, APB00355.1, cds1, gpsA, APB00775.1, APB00898.1, APB00899.1, APB00900.1, glpA, glpK, glpK-2, APB01135.1, APB01136.1, APB01343.1, glpK-3, APB01392.1, plsB, APB01838.1
Glycerophospholipid metabolism, and Glycerol metabolic process: APA94566.1, dhaK, dhaL, APA94569.1, APA94782.1, APA94783.1, APA94785.1, APA94786.1, APA96150.1, APA96446.1, APA97380.1, agpS, APA98722.1, APA98726.1, APA98829.1, APA99574.1, APA99755.1, eutC, eutB, gpsA, APB00775.1, APB00898.1, APB00899.1, APB00900.1, glpA, glpK, glpK-2, APB01135.1, APB01136.1, APB01343.1, glpK-3, plsB, APB01838.1
Mixed, incl. glycerol-3-phosphate metabolic process, and Major intrinsic protein: dhaK, dhaL, APA94569.1, APA96446.1, APA97380.1, agpS, APA98722.1, APA98726.1, APA98829.1, APA99574.1, APA99755.1, gpsA, APB00775.1, APB00898.1, APB00899.1, APB00900.1, glpA, glpK, glpK-2, APB01135.1, APB01136.1, APB01343.1, glpK-3, plsB, APB01838.1
Mixed, incl. glycerol-3-phosphate metabolic process, and Major intrinsic protein, conserved site: dhaK, dhaL, APA94569.1, APA96446.1, APA97380.1, APA98722.1, APA99574.1, APA99755.1, gpsA, APB00775.1, APB00898.1, glpA, glpK, glpK-2, APB01135.1, APB01136.1, APB01343.1, glpK-3, plsB, APB01838.1
glycerol-3-phosphate metabolic process, and Glycerone kinase activity: dhaK, dhaL, APA94569.1, gpsA, glpA, glpK, glpK-2, APB01135.1, APB01136.1, APB01343.1, glpK-3
glycerol-3-phosphate dehydrogenase complex, and Glycerone kinase activity: dhaK, dhaL, APA94569.1, gpsA, glpA, APB01343.1
Glycerol kinase, and Major intrinsic protein, conserved site: glpK, glpK-2, APB01135.1, APB01136.1, glpK-3
Phosphatidic acid metabolic process, and YegS/DAGK, C-terminal domain: APA96446.1, APA97380.1, APA98722.1, APA99574.1, APB00898.1, plsB, APB01838.1
Mixed, incl. Ethanolamine ammonia-lyase complex, and Glycerophosphodiester phosphodiesterase domain: APA94782.1, APA94783.1, APA94785.1, APA94786.1, APA96150.1, eutC, eutB
Inositol phosphate metabolism: pisD, cho1, ino1, APA95792.1, APA96380.1, impA, APA97556.1, APA97641.1, APA98029.1, APA99911.1, APB00355.1, APB01392.1
Phosphoesterase, and Zymogen: pisD, cho1, APA97641.1, APB00355.1, APB01392.1
Inositol phosphate phosphatase activity, and Intramolecular lyase activity: ino1, impA, APA97556.1, APA98029.1, APA99911.1
Mixed, incl. Bacterial extracellular solute-binding protein, and ABC-type maltose transporter activity: APA94544.1, APA94554.1, APA94555.1, APA94556.1, APA94627.1, APA94628.1, APA94629.1, APA94670.1, APA94671.1, APA94672.1, afuC, APA95923.1, APA95924.1, APA95925.1, APA96379.1, APA99349.1, APA99350.1, cpdA, APA99352.1, APA99353.1, APA99354.1, APA99355.1, APA99358.1, APA99359.1, APA99360.1
Mixed, incl. Bacterial extracellular solute-binding protein, and ABC-type maltose transporter activity: APA94544.1, APA94554.1, APA94555.1, APA94556.1, APA94670.1, APA94671.1, APA94672.1, afuC, APA95923.1, APA95924.1, APA95925.1, APA96379.1, APA99349.1, APA99350.1, APA99352.1, APA99353.1
Mixed, incl. ABC transporter, maltose/maltodextrin import, MalK-like, and ABC-type maltose transporter activity: APA94544.1, APA94554.1, APA94555.1, APA94556.1, APA99349.1, APA99350.1, APA99352.1, APA99353.1
Mixed, incl. Leucine catabolic process, and Terpene catabolic process: lraT, APA95253.1, APA95254.1, APA95256.1, APA95257.1
Mixed, incl. cAMP, and Putative thioesterase (yiiD_Cterm): cpdA, APA99354.1, APA99355.1, APA99358.1, APA99359.1, APA99360.1
Mixed, incl. O-Antigen nucleotide sugar biosynthesis, and Glycosyltransferase 2-like: lexA, APA94830.1, APA94831.1, rfbC, rfbA, rfbB, mgtA, algD, ugp2, APA95744.1, APA95752.1, tuaG, rfbD, wbbL, gmpP, APA96523.1, APA96524.1, APA96525.1, APA96526.1, APA96527.1, APA96528.1, wcaF, APA96530.1, APA96531.1, APA96532.1, APA96535.1, APA96536.1, APA96537.1, APA96538.1, gmdS, fcl, tagA, APA96544.1, galK, APA96827.1, APA97426.1, APA97581.1, pimC, APA99019.1, APA99020.1, APA99416.1, APA99417.1, APA99418.1, APA99419.1, rfbF, APA99421.1, APA99422.1, APA99423.1, APA99424.1, APA99425.1, APA99427.1, APA99428.1, APA99429.1, galE-2, dpm1
Mixed, incl. O-Antigen nucleotide sugar biosynthesis, and Glycosyltransferase 2-like: rfbC, rfbA, rfbB, mgtA, algD, ugp2, APA95744.1, APA95752.1, tuaG, rfbD, wbbL, gmpP, APA96523.1, APA96524.1, APA96525.1, APA96526.1, APA96527.1, APA96528.1, wcaF, APA96530.1, APA96531.1, APA96532.1, APA96535.1, APA96536.1, APA96537.1, APA96538.1, gmdS, fcl, tagA, APA96544.1, galK, APA96827.1, APA97426.1, APA97581.1, pimC, APA99416.1, APA99417.1, APA99418.1, APA99419.1, rfbF, APA99421.1, APA99422.1, APA99423.1, APA99424.1, APA99425.1, APA99427.1, APA99428.1, APA99429.1, galE-2, dpm1
Mixed, incl. O-Antigen nucleotide sugar biosynthesis, and Glycosyltransferase 2-like: rfbC, rfbA, rfbB, mgtA, algD, ugp2, APA95744.1, APA95752.1, tuaG, rfbD, wbbL, gmpP, APA96523.1, APA96524.1, APA96525.1, APA96526.1, APA96527.1, APA96528.1, wcaF, APA96530.1, APA96531.1, APA96532.1, APA96535.1, APA96538.1, gmdS, fcl, tagA, APA96544.1, galK, APA97426.1, APA97581.1, pimC, APA99416.1, APA99424.1, APA99427.1, APA99428.1, APA99429.1, galE-2, dpm1
Mixed, incl. O-Antigen nucleotide sugar biosynthesis, and Glycosyl transferases group 1: rfbC, rfbA, rfbB, mgtA, algD, ugp2, APA95744.1, rfbD, wbbL, gmpP, APA96523.1, APA96524.1, APA96525.1, APA96526.1, APA96527.1, APA96528.1, wcaF, APA96530.1, APA96531.1, APA96532.1, APA96535.1, APA96538.1, gmdS, fcl, tagA, APA96544.1, galK, APA97426.1, APA97581.1, pimC, APA99416.1, APA99424.1, galE-2, dpm1
Mixed, incl. O-Antigen nucleotide sugar biosynthesis, and CoA-binding domain: rfbC, rfbA, rfbB, algD, ugp2, APA95744.1, rfbD, wbbL, gmpP, APA96523.1, APA96525.1, APA96526.1, APA96535.1, APA96538.1, gmdS, fcl, tagA, APA96544.1, galK, APA97426.1, APA97581.1, APA99416.1, APA99424.1, galE-2
Mixed, incl. Polyketide sugar unit biosynthesis, and CoA-binding domain: rfbC, rfbA, rfbB, rfbD, wbbL, gmpP, APA96523.1, APA96525.1, APA96526.1, APA96535.1, tagA, APA96544.1, APA97581.1, APA99416.1, APA99424.1
Mixed, incl. CoA-binding domain, and Glycosyltransferase like family 2: APA96523.1, APA96525.1, APA96526.1, APA96535.1, tagA, APA96544.1, APA99416.1
Polyketide sugar unit biosynthesis: rfbC, rfbA, rfbB, rfbD, APA99424.1
UTP:glucose-1-phosphate uridylyltransferase activity, and Galactose metabolic process: algD, ugp2, galK, APA97426.1, galE-2
Mixed, incl. Bacterial transferase hexapeptide (six repeats), and Glycosyltransferase Family 4: APA96527.1, APA96528.1, wcaF, APA96530.1, APA96531.1, APA96532.1
Mixed, incl. C-methyltransferase, and Putative zinc binding domain: APA96536.1, APA96537.1, APA96827.1, APA99417.1, APA99418.1, APA99419.1, rfbF, APA99421.1, APA99422.1, APA99423.1, APA99425.1
Mixed, incl. C-methyltransferase, and Putative zinc binding domain: APA99417.1, APA99419.1, rfbF, APA99421.1, APA99422.1
Six-hairpin glycosidase-like superfamily, and Starch and sucrose metabolism: APA94521.1, treA, otsB, otsA, glgC, glgA, APA96651.1, treY, treX, APA98068.1, APA98391.1, APA98392.1, APA98451.1, APA98452.1, APA98453.1, APA98454.1, APA98455.1, APA98456.1, APA98546.1, glgB, APB00770.1, APB01088.1, glgP, glgE, glgB-2, APB01618.1, APB01619.1, APB01620.1
Starch and sucrose metabolism, and Six-hairpin glycosidase-like superfamily: otsB, otsA, glgC, glgA, APA96651.1, treY, treX, APA98068.1, APA98391.1, APA98392.1, APB00770.1, APB01088.1, glgP, glgE, glgB-2, APB01618.1, APB01619.1, APB01620.1
Starch and sucrose metabolism: otsB, otsA, glgC, glgA, APA96651.1, treY, treX, APA98391.1, APA98392.1, APB00770.1, glgP, glgE, glgB-2
